EMBL GEMs Pricia antarctica DSM 23421: Xylan Metabolism
Organism: Pricia antarctica DSM 23421
4 reactions and 2 genes.
The model file names no subsystems; reactions are grouped by the subsystem or pathway that their identifiers have in BiGG, VMH, KEGG or MetaCyc, so a group may be only a fragment of its pathway.

- H2O + Xylan (4 backbone units, 1 glcur side chain) <-> D-Glucuronate + Xylotetraose in the cytosol. Alpha-glucuronidase, de-branching xylan, encoded by WP_091873434.1.
- 3 H2O + Xylotetraose <-> 4 D-Xylose in the cytosol. Exo-xylosidase, no gene assigned.
- H2O + Xylan (12 backbone units, 3 glcur side chain) -> Xylan (4 backbone units, 1 glcur side chain) + Xylan (8 backbone units, 2 glcur side chain) in the extracellular space. Xylanase (endo-acting) (extracellular), encoded by WP_091873144.1.
- H2O + Xylan (8 backbone units, 2 glcur side chain) -> 2 Xylan (4 backbone units, 1 glcur side chain) in the extracellular space. Xylanase (endo-acting) (extracellular), encoded by WP_091873144.1.

Genes: WP_091873434.1, WP_091873144.1